A KEGG organism pathway
Organism: Ectothiorhodospira sp. BSL-9 (Prokaryotes > Bacteria > other Gammaproteobacteria > Ectothiorhodospira)
Derived from the reference map by orthology, which does not show that the pathway is active here.
Only part of this genome's gene assignments is listed here.

Interactions and regulation (reference wiring, genes placed by orthology)
- Key: -> activation, -| inhibition, => induced expression, =| repressed expression, --- binding, -+- dissociation, ..> indirect effect, -/- lost interaction, ... state change.
- beta-Lactam antibiotics -| ECTOBSL9_0544 [mrcA]; ECTOBSL9_1700 [mrdA]; ECTOBSL9_0414 [ftsI]; the complex of ECTOBSL9_1748 [acrB]/ECTOBSL9_2891 [acrB] + ECTOBSL9_2831 [acrA]/ECTOBSL9_2890 [acrA] + ECTOBSL9_0460 [tolC]/ECTOBSL9_1364 [tolC]/ECTOBSL9_2892 [tolC]
- ECTOBSL9_1899 [nalD] =| ECTOBSL9_2831 [acrA]/ECTOBSL9_2890 [acrA]; ECTOBSL9_1748 [acrB]/ECTOBSL9_2891 [acrB]

Genes
- ECTOBSL9_2900: beta-hexosaminidase [K01207; EC 3.2.1.52]
- ECTOBSL9_2831: hypothetical protein [K03585]
- ECTOBSL9_2890: RND transporter [K03585]
- ECTOBSL9_0414: cell division protein [K03587; EC 3.4.16.4]
- ECTOBSL9_0544: peptidase [K05366; EC 2.4.99.28, 3.4.16.4]
- ECTOBSL9_1700: penicillin-binding protein 2 [K05515; EC 3.4.16.4]
- ECTOBSL9_0460: type I secretion protein TolC [K12340]
- ECTOBSL9_1364: hypothetical protein [K12340]
- ECTOBSL9_2892: transporter [K12340]
- ECTOBSL9_1899: hypothetical protein [K18135]
- ECTOBSL9_1748: multidrug transporter AcrB [K18138]
- ECTOBSL9_2891: acriflavin resistance protein [K18138]

This pathway is beta-Lactam resistance - Ectothiorhodospira sp. BSL-9.
KEGG pathway ebs01501
Class: Human Diseases > Drug resistance: antimicrobial
